MapMan bin: Amino acid metabolism > amino acid degradation > threonine > threonine aldolase
Species: Arabidopsis thaliana
Database: MapMan bin assignment (MapMan store resource 532)
Identifier: 4.6.5.1
Parent bin: Amino acid metabolism > amino acid degradation > threonine

Genes assigned to this bin (2):
- THA1 (threonine aldolase 1)
- THA2 (threonine aldolase 2)
